Gluconeogenesis in Prosthecobacter dejongeii

Class: Carbohydrate biosynthesis. Proteins placed by automatic annotation (unreviewed entries).

Member: phosphoenolpyruvate carboxykinase (GTP) (EC 4.1.1.32). Genes: pckG (HNQ64_003252, A0A7W8DR19)
  oxaloacetate + GTP = phosphoenolpyruvate + GDP + CO2 [RHEA:10388]
Member: glucose-6-phosphate isomerase (EC 5.3.1.9). Genes: pgi (HNQ64_003475, A0A7W7YN06)
  alpha-D-glucose 6-phosphate = beta-D-fructose 6-phosphate [RHEA:11816]
Member: triose-phosphate isomerase (EC 5.3.1.1). Genes: tpiA (HNQ64_004588, A0A7W8DSB1)
  D-glyceraldehyde 3-phosphate = dihydroxyacetone phosphate [RHEA:18585]
Member: pyruvate carboxylase (EC 6.4.1.1). Genes: HNQ64_004794 (A0A7W7YQH9)
  hydrogencarbonate + pyruvate + ATP = oxaloacetate + ADP + phosphate + H(+) [RHEA:20844]
